Sesquiterpenoid and triterpenoid biosynthesis - Malassezia restricta
KEGG pathway mrt00909
Organism: Malassezia restricta (Eukaryotes > Fungi > Basidiomycetes > Malasseziomycetes)
Derived from the reference map by orthology, which does not show that the pathway is active here.
Class: Metabolism > Metabolism of terpenoids and polyketides

Reactions
  trans,trans-Farnesyl diphosphate => Presqualene diphosphate. 2 trans,trans-Farnesyl diphosphate <=> Diphosphate + Presqualene diphosphate (R00702, EC 2.5.1.21). Catalysed by farnesyl-diphosphate farnesyltransferase: MRET_2411.
  Presqualene diphosphate => Squalene. Presqualene diphosphate + NADPH + H+ <=> Diphosphate + Squalene + NADP+ (R02872, EC 2.5.1.21). Catalysed by farnesyl-diphosphate farnesyltransferase: MRET_2411.
  Squalene => (S)-2,3-Epoxysqualene. Squalene + Oxygen + [Reduced NADPH---hemoprotein reductase] <=> (S)-2,3-Epoxysqualene + [Oxidized NADPH---hemoprotein reductase] + H2O (R02874, EC 1.14.14.17). Catalysed by squalene monooxygenase: MRET_1190.
